Gut microbiome atlas model msp_0597: Alanine, aspartate and glutamate metabolism
Organism: unclassified Clostridiales 5 (metagenomic species pangenome msp_0597)
16 reactions.
The model file names no subsystems; reactions are grouped by the subsystem or pathway that their identifiers have in BiGG, VMH, KEGG or MetaCyc, so a group may be only a fragment of its pathway.

1. 2-Oxoglutaramate amidohydrolase (rxn00200), EC 3.5.1.3
   H2O + 2-Oxoglutaramate → NH3 + 2-Oxoglutarate  (cytosol)

2. L-Glutamate:NADP+ oxidoreductase (transaminating) (rxn00085), EC 1.4.1.13
   NADPH + 2-Oxoglutarate + L-Glutamine + H+ → NADP + 2 L-Glutamate  (cytosol)

3. L-Glutamate:ammonia ligase (ADP-forming) (rxn00187), EC 6.3.1.2
   ATP + NH3 + L-Glutamate → ADP + Phosphate + L-Glutamine + H+  (cytosol)

4. L-Glutamine amidohydrolase (rxn00189), EC 3.5.1.2, 3.5.1.38, 6.3.5.5
   H2O + L-Glutamine → NH3 + L-Glutamate  (cytosol)

5. L-Glutamate 1-carboxy-lyase (rxn00194), EC 4.1.1.15, 4.1.1.19
   L-Glutamate + H+ → CO2 + GABA  (cytosol)

6. 4-Aminobutanoate:2-oxoglutarate aminotransferase (rxn01204), EC 2.6.1.19
   2-Oxoglutarate + GABA ⇌ L-Glutamate + 4-Oxobutanoate  (cytosol)

7. L-Aspartate:2-oxoglutarate aminotransferase (rxn00260), EC 2.6.1.1
   2-Oxoglutarate + L-Aspartate ⇌ L-Glutamate + Oxaloacetate  (cytosol)

8. L-aspartate:L-glutamine amido-ligase (AMP-forming) (rxn00416), EC 6.3.5.4
   H2O + ATP + L-Aspartate + L-Glutamine → PPi + AMP + L-Glutamate + L-Asparagine  (cytosol)

9. L-Asparagine amidohydrolase (rxn00342), EC 3.5.1.1, 3.5.1.38
   H2O + L-Asparagine → NH3 + L-Aspartate  (cytosol)

10. L-Aspartic acid:oxygen oxidoreductase (deaminating) (rxn00262), EC 1.4.3.2, 1.4.3.16
   H2O + O2 + L-Aspartate → NH3 + H2O2 + Oxaloacetate  (cytosol)

11. L-Aspartate:ammonia ligase (AMP-forming) (rxn00340), EC 6.3.1.1
   ATP + NH3 + L-Aspartate → PPi + AMP + L-Asparagine  (cytosol)

12. L-Aspartate ammonia-lyase (rxn00347), EC 3.5.1.38, 4.3.1.1
   L-Aspartate → NH3 + Fumarate  (cytosol)

13. L-Citrulline:L-aspartate ligase (AMP-forming) (rxn01434), EC 6.3.4.5
   ATP + L-Aspartate + Citrulline ⇌ PPi + AMP + L-Argininosuccinate  (cytosol)

14. N-(L-Argininosuccinate) arginie-lyase (rxn00802), EC 4.3.2.1
   L-Argininosuccinate → L-Arginine + Fumarate  (cytosol)

15. L-Glutamate:NADP+ oxidoreductase (deaminating) (rxn00184), EC 1.4.1.3, 1.4.1.4
   NADPH + NH3 + 2-Oxoglutarate + H+ → H2O + NADP + L-Glutamate  (cytosol)

16. 2-Oxosuccinamate amidohydrolase (rxn00254), EC 3.5.1.3
   H2O + 2-Oxosuccinamate → NH3 + Oxaloacetate  (cytosol)